Sphingolipid metabolism - Paenibacillus odorifer
KEGG pathway pod00600
Organism: Paenibacillus odorifer (Prokaryotes > Bacteria > Bacilli > Paenibacillus)
Projected from a reference pathway through KEGG orthologs, so not all of it need apply to this organism.
Class: Metabolism > Lipid metabolism

Reactions
  Digalactosylceramide => Galactosylceramide. Digalactosylceramide + H2O <=> Galactosylceramide + D-Galactose (R04019, EC 3.2.1.22). Catalysed by alpha-galactosidase: PODO_16050; alpha-galactosidase: PODO_22580, PODO_07665, PODO_04255, PODO_22510, PODO_09090.
  Sulfatide => Galactosylceramide. Sulfatide + H2O <=> Galactosylceramide + Sulfate (R04856, EC 3.1.6.1). Catalysed by arylsulfatase: PODO_17545.
  Glucosylceramide => N-Acylsphingosine. Glucosylceramide + H2O <=> D-Glucose + N-Acylsphingosine (R01498, EC 3.2.1.45). Catalysed by glucosylceramidase: PODO_11010, PODO_11065, PODO_02305.
  Lactosylceramide => Glucosylceramide. Lactosylceramide + H2O <=> Glucosylceramide + D-Galactose (R03355, EC 3.2.1.23). Catalysed by beta-galactosidase: PODO_14695, PODO_10950, PODO_06740, PODO_07720.
  Gangliotriaosylceramide-II3 sulfate => Lactosylceramide sulfate. Gangliotriaosylceramide-II3 sulfate + H2O <=> Lactosylceramide sulfate + N-Acetyl-D-galactosamine (R12963, EC 3.2.1.52). Catalysed by hexosaminidase: PODO_17555, PODO_04655.
  Globoside => alpha-D-Galactosyl-(1->4)-beta-D-galactosyl-(1->4)-beta-D-glucosyl-(1<->1)-ceramide. alpha-D-Galactosyl-(1->4)-beta-D-galactosyl-(1->4)-beta-D-glucosyl-(1<->1)-ceramide + N-Acetyl-D-galactosamine <=> Globoside + H2O (R04184, EC 3.2.1.52). Catalysed by hexosaminidase: PODO_17555, PODO_04655.
  alpha-D-Galactosyl-(1->4)-beta-D-galactosyl-(1->4)-beta-D-glucosyl-(1<->1)-ceramide => Lactosylceramide. alpha-D-Galactosyl-(1->4)-beta-D-galactosyl-(1->4)-beta-D-glucosyl-(1<->1)-ceramide + H2O <=> D-Galactose + Lactosylceramide (R03618, EC 3.2.1.22). Catalysed by alpha-galactosidase: PODO_16050; alpha-galactosidase: PODO_22580, PODO_07665, PODO_04255, PODO_22510, PODO_09090.
  N-Acetyl-D-galactosaminyl-(N-acetylneuraminyl)-D-galactosyl-D-glucosylceramide => GM3. N-Acetyl-D-galactosaminyl-(N-acetylneuraminyl)-D-galactosyl-D-glucosylceramide + H2O <=> GM3 + N-Acetyl-D-galactosamine (R04586, EC 3.2.1.52). Catalysed by hexosaminidase: PODO_17555, PODO_04655.
  GA2 => Lactosylceramide. GA2 + H2O <=> Lactosylceramide + N-Acetyl-D-galactosamine (R03492, EC 3.2.1.52). Catalysed by hexosaminidase: PODO_17555, PODO_04655.
  D-Glucosylsphingosine => Sphingosine. D-Glucosylsphingosine + H2O <=> D-Glucose + Sphingosine (R13178, EC 3.2.1.45). Catalysed by glucosylceramidase: PODO_11010, PODO_11065, PODO_02305.
